Glycolysis in Flavobacterium suncheonense GH29-5 = DSM 17707

Class: Carbohydrate degradation. Proteins placed by automatic annotation (unreviewed entries).

Sub-pathway: D-glyceraldehyde 3-phosphate and glycerone phosphate from D-glucose
Step 2 of 4: glucose-6-phosphate isomerase (EC 5.3.1.9). Genes: pgi (Q764_09020, A0A0A2MAD6)
  alpha-D-glucose 6-phosphate = beta-D-fructose 6-phosphate [RHEA:11816]
Step 3 of 4: 6-phosphofructokinase (EC 2.7.1.11). Genes: pfkA (Q764_04900, A0A0A2MCE3)
  beta-D-fructose 6-phosphate + ATP = beta-D-fructose 1,6-bisphosphate + ADP + H(+) [RHEA:16109]
Step 4 of 4: fructose-bisphosphate aldolase (EC 4.1.2.13). Genes: Q764_11910 (A0A0A2M7S0)
  beta-D-fructose 1,6-bisphosphate = D-glyceraldehyde 3-phosphate + dihydroxyacetone phosphate [RHEA:14729]

Sub-pathway: D-glyceraldehyde 3-phosphate from glycerone phosphate
Step 1 of 1: triose-phosphate isomerase (EC 5.3.1.1). Genes: tpiA (Q764_01050, A0A0A2MR75)
  D-glyceraldehyde 3-phosphate = dihydroxyacetone phosphate [RHEA:18585]

Sub-pathway: pyruvate from D-glyceraldehyde 3-phosphate
Step 2 of 5: phosphoglycerate kinase (EC 2.7.2.3). Genes: pgk (Q764_09530, A0A0A2MCI3)
  (2R)-3-phosphoglycerate + ATP = (2R)-3-phospho-glyceroyl phosphate + ADP [RHEA:14801]
Step 3 of 5: phosphoglycerate mutase (2,3-diphosphoglycerate-dependent) (EC 5.4.2.11); phosphoglycerate mutase (2,3-diphosphoglycerate-independent) (EC 5.4.2.12). Genes: gpmI (Q764_11230, A0A0A2MBH8)
  (2R)-2-phosphoglycerate = (2R)-3-phosphoglycerate [RHEA:15901]
Step 4 of 5: phosphopyruvate hydratase (EC 4.2.1.11). Genes: eno (Q764_08230, A0A0A2MD14)
  (2R)-2-phosphoglycerate = phosphoenolpyruvate + H2O [RHEA:10164]
Step 5 of 5: pyruvate kinase (EC 2.7.1.40). Genes: Q764_01940 (A0A0A2MDH1)
  pyruvate + ATP = phosphoenolpyruvate + ADP + H(+) [RHEA:18157]
